# Carbohydrate metabolism > nucleotide sugar biosynthesis > UDP-N-acetylglucosamine biosynthesis > salvage biosynthesis > N-acetylglucosamine kinase

Organism: Solanum tuberosum
Source: MapMan bin assignment (PLAZA 5.0)

Genes assigned to this bin (2):
- PGSC0003DMG401028079
- PGSC0003DMG400021156

Identifier: 3.13.9.2.1
Parent bin: Carbohydrate metabolism > nucleotide sugar biosynthesis > UDP-N-acetylglucosamine biosynthesis > salvage biosynthesis
